Pathway: Choline metabolism in cancer - Peromyscus leucopus (white-footed mouse)
KEGG pathway pleu05231
Organism: Peromyscus leucopus (white-footed mouse) (Eukaryotes > Animals > Mammals > Rodents)
Derived from the reference map by orthology, which does not show that the pathway is active here.
Class: Human Diseases > Cancer: overview

Interactions and regulation (reference wiring, genes placed by orthology):
- Key: -> activation, -| inhibition, => induced expression, =| repressed expression, --- binding, -+- dissociation, ..> indirect effect, -/- lost interaction, ... state change.
- Egf group (Egf, Pdgfa, Pdgfb, Pdgfc, Pdgfd) -> Egfr/Pdgfra/Pdgfrb
- Egfr/Pdgfra/Pdgfrb -> Grb2; Pik3cd group (Pik3cd, Pik3cb, Pik3ca, Pik3r2, Pik3r1, Pik3r3)
- Grb2 -> Sos1/Sos2
- Sos1/Sos2 -> Hras group (Hras, Kras, Nras, 114685127 [HRAS], 114688488 [HRAS], 114693493 [HRAS], 114696553 [HRAS])
- Hras group -> Raf1; Ralgds
- Hras group -> Pld2/Pld1; Plcg1 (indirect effect)
- Raf1 -> Pld2/Pld1; Chkb/Chka (indirect effect)
- Raf1 -> Map2k1/Map2k2 (phosphorylation)
- Map2k1/Map2k2 -> Mapk1/Mapk3/114710523 [ERK] (phosphorylation)
- Mapk1/Mapk3/114710523 [ERK] -| Pcyt1a/Pcyt1b (phosphorylation)
- Mapk1/Mapk3/114710523 [ERK] => Pla2g4e group (Pla2g4e, Pla2g4b, Pla2g4d, Pla2g4f, Pla2g4a, Pla2g4c)
- Ralgds -> Mapk9/Mapk10/Mapk8
- Ralgds -> Pld2/Pld1; Chkb/Chka (indirect effect)
- Mapk9/Mapk10/Mapk8 -| Pcyt1a/Pcyt1b (phosphorylation)
- Mapk9/Mapk10/Mapk8 => Pla2g4e group
- Pik3cd group -> Phosphatidylinositol-3,4,5-trisphosphate
- Pik3cd group -> Chkb/Chka; Pld2/Pld1 (indirect effect)
- Phosphatidylinositol-3,4,5-trisphosphate -> Pdpk1
- Pdpk1 -> Akt2/Akt3/Akt1
- Akt2/Akt3/Akt1 -| Tsc1/Tsc2 (phosphorylation)
- Rheb -> Mtor
- Mtor -> Rps6kb2/Rps6kb1 (phosphorylation)
- Mtor -| Eif4ebp1 (phosphorylation)
- Sp1 -> Slc5a7 group (Slc5a7, Slc44a1, Slc44a2, Slc44a5, Slc44a4, Slc22a1, Slc22a2, Slc22a3, 114700454 [SLC44A3]) (indirect effect)
- Hif1a -> Chkb/Chka (indirect effect)
- Phosphatidate -> Raf1; Mtor; Pip5k1a/Pip5k1c/Pip5k1b; Rac1/Rac2/Rac3
- Rac1/Rac2/Rac3 -> Wasf1 group (Wasf1, Wasf2, 114687406 [WASF3], 119086108 [WASF3]) (indirect effect)
- Pip5k1a/Pip5k1c/Pip5k1b -> Was (indirect effect)
- Jun/Fos -> Chkb/Chka (indirect effect)
- Sp1 -> Pld2/Pld1 (indirect effect)
- Sp1 -> Pcyt1a/Pcyt1b (indirect effect)
- Diacylglycerol -> Prkca/Prkcb/Prkcg

Genes:
- Pip5k1a (114683196): phosphatidylinositol 4-phosphate 5-kinase type-1 alpha isoform X1 [K00889; EC 2.7.1.68]
- Pip5k1c (114688360): LOW QUALITY PROTEIN: phosphatidylinositol 4-phosphate 5-kinase type-1 gamma [K00889; EC 2.7.1.68]
- Pip5k1b (114710028): phosphatidylinositol 4-phosphate 5-kinase type-1 beta [K00889; EC 2.7.1.68]
- Dgka (114681770): diacylglycerol kinase alpha isoform X1 [K00901; EC 2.7.1.107]
- Dgki (114691011): diacylglycerol kinase iota isoform X1 [K00901; EC 2.7.1.107]
- Dgkq (114691842): diacylglycerol kinase theta [K00901; EC 2.7.1.107]
- Dgkb (114695088): diacylglycerol kinase beta isoform X2 [K00901; EC 2.7.1.107]
- Dgkg (114697119): diacylglycerol kinase gamma isoform X1 [K00901; EC 2.7.1.107]
- Dgkd (114697892): diacylglycerol kinase delta isoform X1 [K00901; EC 2.7.1.107]
- Dgke (114699245): diacylglycerol kinase epsilon isoform X1 [K00901; EC 2.7.1.107]
- Dgkh (114699502): LOW QUALITY PROTEIN: diacylglycerol kinase eta [K00901; EC 2.7.1.107]
- Dgkz (114699705): diacylglycerol kinase zeta isoform X1 [K00901; EC 2.7.1.107]
- Dgkk (114710007): diacylglycerol kinase kappa [K00901; EC 2.7.1.107]
- Pik3cd (114684032): LOW QUALITY PROTEIN: phosphatidylinositol 4,5-bisphosphate 3-kinase catalytic subunit delta isoform [K00922; EC 2.7.1.153]
- Pik3cb (114693559): phosphatidylinositol 4,5-bisphosphate 3-kinase catalytic subunit beta isoform [K00922; EC 2.7.1.153]
- Pik3ca (114695335): phosphatidylinositol 4,5-bisphosphate 3-kinase catalytic subunit alpha isoform [K00922; EC 2.7.1.153]
- Pcyt1a (114685393): choline-phosphate cytidylyltransferase A [K00968; EC 2.7.7.15]
- Pcyt1b (114701564): choline-phosphate cytidylyltransferase B isoform X2 [K00968; EC 2.7.7.15]
- Chpt1 (114700645): cholinephosphotransferase 1 [K00994; EC 2.7.8.2]
- 114709226: diacylglycerol cholinephosphotransferase [K00994; EC 2.7.8.2]
- Plpp2 (114689172): LOW QUALITY PROTEIN: phospholipid phosphatase 2 [K01080; EC 3.1.3.4, 3.1.3.113, 3.1.3.114, 3.1.3.115]
- Plpp1 (114703628): phospholipid phosphatase 1 isoform X2 [K01080; EC 3.1.3.4, 3.1.3.113, 3.1.3.114, 3.1.3.115]
- Plpp3 (114705854): phospholipid phosphatase 3 [K01080; EC 3.1.3.4, 3.1.3.113, 3.1.3.114, 3.1.3.115]
- Pld2 (114687550): phospholipase D2 [K01115; EC 3.1.4.4]
- Pld1 (114697539): phospholipase D1 [K01115; EC 3.1.4.4]
- Plcg1 (114692579): 1-phosphatidylinositol 4,5-bisphosphate phosphodiesterase gamma-1 [K01116; EC 3.1.4.11]
- Pik3r2 (114688966): phosphatidylinositol 3-kinase regulatory subunit beta isoform X1 [K02649]
- Pik3r1 (114703850): phosphatidylinositol 3-kinase regulatory subunit alpha isoform X1 [K02649]
- Pik3r3 (114706924): phosphatidylinositol 3-kinase regulatory subunit gamma isoform X1 [K02649]
- Prkca (114690439): protein kinase C alpha type [K02677; EC 2.7.11.13]
- 114685127: GTPase HRas-like [K02833]
- 114688488: GTPase HRas-like [K02833]
- 114693493: GTPase HRas-like [K02833]
- Hras (114693595): GTPase HRas isoform X1 [K02833]
- 114696553: GTPase HRas-like [K02833]
- Sos1 (114681621): son of sevenless homolog 1 [K03099]
- Sos2 (114684224): son of sevenless homolog 2 isoform X1 [K03099]
- Egf (114682692): pro-epidermal growth factor [K04357]
- Pdgfa (114682214): platelet-derived growth factor subunit A [K04359]
- Egfr (114705532): epidermal growth factor receptor isoform X1 [K04361; EC 2.7.10.1]
- Pdgfra (114683759): platelet-derived growth factor receptor alpha isoform X1 [K04363; EC 2.7.10.1]
- Grb2 (114707024): growth factor receptor-bound protein 2 [K04364]
- Raf1 (114689636): RAF proto-oncogene serine/threonine-protein kinase isoform X1 [K04366; EC 2.7.11.1]
- Map2k1 (114691497): dual specificity mitogen-activated protein kinase kinase 1 isoform X2 [K04368; EC 2.7.12.2]
- Map2k2 (114688121): dual specificity mitogen-activated protein kinase kinase 2 [K04369; EC 2.7.12.2]
- Mapk1 (114682732): mitogen-activated protein kinase 1 [K04371; EC 2.7.11.24]
- Mapk3 (114704332): mitogen-activated protein kinase 3 [K04371; EC 2.7.11.24]
- 114710523: mitogen-activated protein kinase 1-like [K04371; EC 2.7.11.24]
- Fos (114698038): proto-oncogene c-Fos [K04379]
- Rac1 (114707535): ras-related C3 botulinum toxin substrate 1 isoform X1 [K04392]
- Mapk9 (114681520): mitogen-activated protein kinase 9 isoform X1 [K04440; EC 2.7.11.24]
- Mapk10 (114691777): mitogen-activated protein kinase 10 isoform X1 [K04440; EC 2.7.11.24]
- Mapk8 (114699348): mitogen-activated protein kinase 8 isoform X1 [K04440; EC 2.7.11.24]
- Jun (114693768): transcription factor AP-1 [K04448]
- Akt2 (114681524): RAC-beta serine/threonine-protein kinase isoform X1 [K04456; EC 2.7.11.1]
- Akt3 (114690660): RAC-gamma serine/threonine-protein kinase isoform X1 [K04456; EC 2.7.11.1]
- Akt1 (114703046): RAC-alpha serine/threonine-protein kinase [K04456; EC 2.7.11.1]
- Sp1 (114696625): transcription factor Sp1 isoform X1 [K04684]
- Rps6kb2 (114685999): ribosomal protein S6 kinase beta-2 isoform X1 [K04688; EC 2.7.11.1]
- Rps6kb1 (114699281): ribosomal protein S6 kinase beta-1 isoform X1 [K04688; EC 2.7.11.1]
- Pdgfrb (114707365): LOW QUALITY PROTEIN: platelet-derived growth factor receptor beta [K05089; EC 2.7.10.1]
- Pdgfc (114700491): platelet-derived growth factor C isoform X1 [K05450]
- Pdgfd (114708007): platelet-derived growth factor D isoform X1 [K05450]
- Was (114701271): wiskott-Aldrich syndrome protein [K05747]
- Wasf2 (114705950): wiskott-Aldrich syndrome protein family member 2 [K05748]
- Wasf1 (114707507): wiskott-Aldrich syndrome protein family member 1 isoform X1 [K05753]
- 114687406: WAS protein family, member 3 [K06083]
- 119086108: WAS protein family, member 3 [K06083]
- 114709698: lysophospholipase I [K06128; EC 3.1.1.5]
- Pdpk1 (114680796): 3-phosphoinositide-dependent protein kinase 1 isoform X1 [K06276; EC 2.7.11.1]
- Slc44a1 (114683444): choline transporter-like protein 1 isoform X1 [K06515]
- Mtor (114709670): LOW QUALITY PROTEIN: serine/threonine-protein kinase mTOR [K07203; EC 2.7.11.1]
- Eif4ebp1 (119089216): eukaryotic translation initiation factor 4E-binding protein 1 [K07205]
- Tsc1 (114702777): hamartin isoform X1 [K07206]
- Tsc2 (114680760): tuberin isoform X1 [K07207]
- Rheb (114700070): GTP-binding protein Rheb [K07208]
- Kras (114708477): GTPase KRas isoform X2 [K07827]
- Nras (114698582): GTPase NRas [K07828]
- Rac2 (114694231): ras-related C3 botulinum toxin substrate 2 [K07860]
- Rac3 (114680645): ras-related C3 botulinum toxin substrate 3 isoform X1 [K07861]
- Slc22a1 (114691368): solute carrier family 22 member 1 [K08198]
- Slc22a2 (114691367): solute carrier family 22 member 2 isoform X1 [K08199]
- Slc22a3 (114691366): solute carrier family 22 member 3 [K08200]
- Hif1a (114683746): hypoxia-inducible factor 1-alpha isoform X1 [K08268]
- Ralgds (114702785): ral guanine nucleotide dissociation stimulator isoform X1 [K08732]
- Chkb (114693033): choline/ethanolamine kinase isoform X1 [K14156; EC 2.7.1.32, 2.7.1.82]
- Chka (114694639): choline kinase alpha isoform X1 [K14156; EC 2.7.1.32, 2.7.1.82]
- Slc5a7 (114690837): high affinity choline transporter 1 [K14387]
- 114700454: choline transporter-like protein 3 isoform X1 [K15282]
- Slc44a2 (114695223): LOW QUALITY PROTEIN: choline transporter-like protein 2 [K15377]
- Slc44a5 (114702499): LOW QUALITY PROTEIN: choline transporter-like protein 5 [K15377]
- Slc44a4 (114705893): choline transporter-like protein 4 [K15377]
- Pla2g4e (114681114): LOW QUALITY PROTEIN: cytosolic phospholipase A2 epsilon [K16342; EC 3.1.1.4]
- Pla2g4b (114681118): cytosolic phospholipase A2 beta [K16342; EC 3.1.1.4]
- Pla2g4d (114681139): cytosolic phospholipase A2 delta isoform X2 [K16342; EC 3.1.1.4]
- Pla2g4f (114681142): cytosolic phospholipase A2 zeta isoform X1 [K16342; EC 3.1.1.4]
- Pla2g4a (114696773): cytosolic phospholipase A2 isoform X1 [K16342; EC 3.1.1.4]
- Pla2g4c (114703899): cytosolic phospholipase A2 gamma isoform X1 [K16342; EC 3.1.1.4]
- Pdgfb (114694276): platelet-derived growth factor subunit B isoform X1 [K17386]
- Gpcpd1 (114699529): glycerophosphocholine phosphodiesterase GPCPD1 isoform X1 [K18695; EC 3.1.4.2]
- Prkcb (114692203): protein kinase C beta type isoform X1 [K19662; EC 2.7.11.13]
- Prkcg (114687523): protein kinase C gamma type [K19663; EC 2.7.11.13]
